Pathway: Lysine biosynthesis - Novibacillus thermophilus
KEGG pathway ntr00300
Organism: Novibacillus thermophilus (Prokaryotes > Bacteria > Bacilli > Novibacillus)
Projected from a reference pathway through KEGG orthologs, so not all of it need apply to this organism.
Class: Metabolism > Amino acid metabolism

[Lysine biosynthesis, DAP aminotransferase pathway, aspartate => lysine (module M00527, partly present)]
Step 1: L-Aspartate => 4-Phospho-L-aspartate. ATP + L-Aspartate <=> ADP + 4-Phospho-L-aspartate (R00480, EC 2.7.2.4). Catalysed by aspartate kinase: B0W44_14875, B0W44_11650.
Step 2: 4-Phospho-L-aspartate => L-Aspartate 4-semialdehyde. L-Aspartate 4-semialdehyde + Orthophosphate + NADP+ <=> 4-Phospho-L-aspartate + NADPH + H+ (R02291, EC 1.2.1.11). Catalysed by aspartate-semialdehyde dehydrogenase: B0W44_14880.
Step 3: L-Aspartate 4-semialdehyde => (2S,4S)-4-Hydroxy-2,3,4,5-tetrahydrodipicolinate. L-Aspartate 4-semialdehyde + Pyruvate <=> (2S,4S)-4-Hydroxy-2,3,4,5-tetrahydrodipicolinate + H2O (R10147, EC 4.3.3.7). Catalysed by 4-hydroxy-tetrahydrodipicolinate synthase: B0W44_14870.
Step 4: (2S,4S)-4-Hydroxy-2,3,4,5-tetrahydrodipicolinate => 2,3,4,5-Tetrahydrodipicolinate. Reaction R04198 or R04199. No gene is listed for this step.
Step 5: 2,3,4,5-Tetrahydrodipicolinate <=> LL-2,6-Diaminoheptanedioate. LL-2,6-Diaminoheptanedioate + 2-Oxoglutarate <=> 2,3,4,5-Tetrahydrodipicolinate + L-Glutamate + H2O (R07613, EC 2.6.1.83). Catalysed by LL-diaminopimelate aminotransferase: B0W44_01455, B0W44_11735.
Step 6: LL-2,6-Diaminoheptanedioate <=> meso-2,6-Diaminoheptanedioate (R02735, EC 5.1.1.7). Catalysed by diaminopimelate epimerase: B0W44_01460.
Step 7: meso-2,6-Diaminoheptanedioate => L-Lysine. meso-2,6-Diaminoheptanedioate <=> L-Lysine + CO2 (R00451, EC 4.1.1.20). Catalysed by diaminopimelate decarboxylase: B0W44_13555.

[Further reactions]
N-Succinyl-LL-2,6-diaminoheptanedioate => LL-2,6-Diaminoheptanedioate. N-Succinyl-LL-2,6-diaminoheptanedioate + H2O <=> Succinate + LL-2,6-Diaminoheptanedioate (R02734, EC 3.5.1.18). Catalysed by succinyl-diaminopimelate desuccinylase: B0W44_03310, B0W44_10750.
L-2-Amino-6-oxoheptanedioate <=> meso-2,6-Diaminoheptanedioate. meso-2,6-Diaminoheptanedioate + NADP+ + H2O <=> L-2-Amino-6-oxoheptanedioate + Ammonia + NADPH + H+ (R02755, EC 1.4.1.16). Catalysed by diaminopimelate dehydrogenase: B0W44_04290.
meso-2,6-Diaminoheptanedioate => UDP-N-acetylmuramoyl-L-alanyl-gamma-D-glutamyl-meso-2,6-diaminopimelate. ATP + UDP-N-acetylmuramoyl-L-alanyl-D-glutamate + meso-2,6-Diaminoheptanedioate <=> ADP + Orthophosphate + UDP-N-acetylmuramoyl-L-alanyl-gamma-D-glutamyl-meso-2,6-diaminopimelate (R02788, EC 6.3.2.13). Catalysed by UDP-N-acetylmuramoyl-L-alanyl-D-glutamate--2,6-diaminopimelate ligase: B0W44_06660.
UDP-N-acetylmuramoyl-L-alanyl-gamma-D-glutamyl-meso-2,6-diaminopimelate => UDP-N-acetylmuramoyl-L-alanyl-D-glutamyl-6-carboxy-L-lysyl-D-alanyl-D-alanine. ATP + UDP-N-acetylmuramoyl-L-alanyl-gamma-D-glutamyl-meso-2,6-diaminopimelate + D-Alanyl-D-alanine <=> ADP + Orthophosphate + UDP-N-acetylmuramoyl-L-alanyl-D-glutamyl-6-carboxy-L-lysyl-D-alanyl-D-alanine (R04617, EC 6.3.2.10). Catalysed by UDP-N-acetylmuramoyl-tripeptide--D-alanyl-D-alanine ligase: B0W44_14395, B0W44_06665.
L-Homoserine <=> L-Aspartate 4-semialdehyde. L-Homoserine + NAD+ <=> L-Aspartate 4-semialdehyde + NADH + H+ (R01773, EC 1.1.1.3). Catalysed by homoserine dehydrogenase: B0W44_04850, B0W44_14595.
L-Homoserine <=> L-Aspartate 4-semialdehyde. L-Homoserine + NADP+ <=> L-Aspartate 4-semialdehyde + NADPH + H+ (R01775, EC 1.1.1.3). Catalysed by homoserine dehydrogenase: B0W44_04850, B0W44_14595.
